Gut microbiome atlas model msp_0591: Folate biosynthesis
Organism: unclassified Lachnoclostridium (metagenomic species pangenome msp_0591)
9 reactions.
The model file names no subsystems; reactions are grouped by the subsystem or pathway that their identifiers have in BiGG, VMH, KEGG or MetaCyc, so a group may be only a fragment of its pathway.

1. chorismate:L-glutamine aminotransferase (rxn01257), EC 2.6.1.85
   L-Glutamine + Chorismate -> L-Glutamate + ADC  (cytosol)

2. Tetrahydrofolate:L-glutamate gamma-ligase (ADP-forming) (rxn00689), EC 6.3.2.17
   ATP + L-Glutamate + Tetrahydrofolate -> ADP + Phosphate + H+ + THF-L-glutamate  (cytosol)

3. 7,8-dihydropteroate:L-glutamate ligase (ADP-forming) (rxn01603), EC 6.3.2.12, 6.3.2.17
   ATP + L-Glutamate + Dihydropteroate -> ADP + Phosphate + H+ + Dihydrofolate  (cytosol)

4. NADH:6,7-dihydropteridine oxidoreductase (rxn01313), EC 1.5.1.34
   NADH + H+ + Dihydrobiopterin -> NAD + Tetrahydrobiopterin  (cytosol)

5. NADPH:6,7-dihydropteridine oxidoreductase (rxn01314), EC 1.5.1.34
   NADPH + H+ + Dihydrobiopterin -> NADP + Tetrahydrobiopterin  (cytosol)

6. 2-Amino-4-hydroxy-6-hydroxymethyl-7,8-dihydropteridine:4- (rxn02200), EC 2.5.1.15
   ABEE + 6-hydroxymethyl dihydropterin -> H2O + Dihydropteroate  (cytosol)

7. 2-Amino-4-hydroxy-6-hydroxymethyl-7,8-dihydropteridine- (rxn02201), EC 2.5.1.15
   ABEE + 2-Amino-4-hydroxy-6-hydroxymethyl-7-8-dihydropteridinediphosphate -> PPi + Dihydropteroate  (cytosol)

8. 2-Amino-4-hydroxy-6-(erythro-1,2,3-trihydroxypropyl) (rxn02986), EC 4.2.3.12
   7,8-Dihydroneopterin 3'-triphosphate <-> H+ + Triphosphate + 6-Pyruvoyltetrahydropterin  (cytosol)

9. 2-Amino-4-hydroxy-6-(erythro-1,2,3-trihydroxypropyl) (rxn03167), EC 3.1.3.1
   3 H2O + 7,8-Dihydroneopterin 3'-triphosphate -> 3 Phosphate + 3 H+ + Dihydroneopterin  (cytosol)